Dimethylallyl diphosphate biosynthesis in Winogradskyella epiphytica

Class: Isoprenoid biosynthesis. Proteins placed by automatic annotation (unreviewed entries).

Other members. Genes: DFQ11_10747 (A0A2V4WTV3)
